Glycerophospholipid metabolism in Fervidicoccus fontis Kam940

Class: Membrane lipid metabolism. Proteins placed by automatic annotation (unreviewed entries).

Member: sn-glycerol-1-phosphate dehydrogenase (EC 1.1.1.261). Genes: egsA (FFONT_0831, I0A1G2)
  sn-glycerol 1-phosphate + NAD(+) = dihydroxyacetone phosphate + NADH + H(+) [RHEA:21412]
  sn-glycerol 1-phosphate + NADP(+) = dihydroxyacetone phosphate + NADPH + H(+) [RHEA:21416]
Member: phosphoglycerol geranylgeranyltransferase (EC 2.5.1.41). Genes: FFONT_0864 (I0A1J5)
  sn-glycerol 1-phosphate + (2E,6E,10E)-geranylgeranyl diphosphate = sn-3-O-(geranylgeranyl)glycerol 1-phosphate + diphosphate [RHEA:23404]
Member: CDP-2,3-bis-(O-geranylgeranyl)-sn-glycerol synthase (EC 2.7.7.67). Genes: carS (FFONT_1088, I0A269)
  2,3-bis-O-(geranylgeranyl)-sn-glycerol 1-phosphate + CTP + H(+) = CDP-2,3-bis-O-(geranylgeranyl)-sn-glycerol + diphosphate [RHEA:25690]
